N-acetylneuraminate degradation in Halalkalibacter hemicellulosilyticusJCM 9152

Class: Amino-sugar metabolism. Proteins placed by automatic annotation (unreviewed entries).

Sub-pathway: D-fructose 6-phosphate from N-acetylneuraminate
Step 3 of 5: N-acylglucosamine-6-phosphate 2-epimerase (EC 5.1.3.9). Genes: nanE (JCM9152_4045, W4QLJ6)
  an N-acyl-D-glucosamine 6-phosphate = an N-acyl-D-mannosamine 6-phosphate [RHEA:23932]
Step 5 of 5: glucosamine-6-phosphate deaminase (EC 3.5.99.6). Genes: nagB (JCM9152_4046, W4QMF6)
  alpha-D-glucosamine 6-phosphate + H2O = beta-D-fructose 6-phosphate + NH4(+) [RHEA:12172]
